Glycolate biosynthesis in Pasteurella testudinis DSM 23072

Class: Organic acid metabolism. Proteins placed by automatic annotation (unreviewed entries).

Sub-pathway: glycolate from 2-phosphoglycolate
Step 1 of 1: phosphoglycolate phosphatase (EC 3.1.3.18). Genes: SAMN05660772_02672 (A0A1W1V1E7)
  2-phosphoglycolate + H2O = glycolate + phosphate [RHEA:14369]
